Organism: Cryobacterium cryoconiti. Proteins placed by automatic annotation (unreviewed entries).

Member: purine-nucleoside phosphorylase (EC 2.4.2.1). Genes: E3T49_10245 (A0A4Y8JVV4)
  a purine 2'-deoxy-D-ribonucleoside + phosphate = a purine nucleobase + 2-deoxy-alpha-D-ribose 1-phosphate [RHEA:36431]

Pathway: purine nucleoside salvage (purine metabolism) in Cryobacterium cryoconiti.
